# Cell cycle organisation > mitosis and meiosis > sister chromatid separation > cohesin loading > SCC2-SCC4 adherin complex

Organism: Erigeron canadensis
Source: MapMan bin assignment (PLAZA 5.0)

Cell cycle organisation > mitosis and meiosis > sister chromatid separation > cohesin loading > SCC2-SCC4 adherin complex > adherin (SCC2) (1):
- ECA246G3607

Cell cycle organisation > mitosis and meiosis > sister chromatid separation > cohesin loading > SCC2-SCC4 adherin complex > adherin (SCC4) (1):
ECA248G1121

Identifier: 13.3.4.2.1
Parent bin: Cell cycle organisation > mitosis and meiosis > sister chromatid separation > cohesin loading
Child terms with annotated genes: Cell cycle organisation > mitosis and meiosis > sister chromatid separation > cohesin loading > SCC2-SCC4 adherin complex > adherin (SCC2) (1); Cell cycle organisation > mitosis and meiosis > sister chromatid separation > cohesin loading > SCC2-SCC4 adherin complex > adherin (SCC4) (1)
